Pathway: ABC transporters - Acinetobacter nosocomialis
KEGG pathway ano02010
Organism: Acinetobacter nosocomialis (Prokaryotes > Bacteria > other Gammaproteobacteria > Acinetobacter)
Derived from the reference map by orthology, which does not show that the pathway is active here.
Class: Environmental Information Processing > Membrane transport

## Interactions and regulation (reference wiring, genes placed by orthology)
Sulfate/Thiosulfate is linked to the complex of RR32_04950 [cysA] + cysW + RR32_04960 [cysU] + RR32_04970 [cysP] (relation type not given).
Orthophosphate is linked to the complex of RR32_05400 [pstB] + RR32_05395 [pstA] + RR32_05390 [pstC] + RR32_05385 [pstS] (relation type not given).
L-Lysine/L-Arginine/L-Ornithine is linked to the complex of RR32_06100 [argT] + RR32_06105 [hisQ] + RR32_06110 [hisM] + RR32_06115 [hisP] (relation type not given).
L-Histidine is linked to the complex of RR32_06115 [hisP] + RR32_06105 [hisQ] + RR32_06110 [hisM] (relation type not given).
Taurine is linked to the complex of tauB + RR32_10710 [tauC] + tauA (relation type not given).
Alkanesulfonate is linked to the complex of ssuB/RR32_09405 [ssuB] + RR32_07075 [ssuC]/RR32_09410 [ssuC]/RR32_17910 [ssuC] + RR32_07080 [ssuA] group (RR32_07080 [ssuA], RR32_09415 [ssuA], RR32_17895 [ssuA], RR32_17900 [ssuA]) (relation type not given).
L-Glutamate/L-Aspartate is linked to the complex of RR32_10460 [gltL] + RR32_10470 [gltJ] + RR32_10465 [gltK] + RR32_10475 [gltI] (relation type not given).
Fe3+ is linked to the complex of RR32_11225 [afuC] + RR32_11220 [afuB] + RR32_11230 [afuA] (relation type not given).
Molybdate is linked to the complex of RR32_09210 [modC] + modB + modA/RR32_14675 [modA] (relation type not given).
Lipoprotein is linked to the complex of RR32_04725 [lolD] + RR32_04720 [lolC_E_F] (relation type not given).
Lipopolysaccharide is linked to the complex of RR32_12065 [lptB] + RR32_16905 [lptG] + RR32_16910 [lptF] (relation type not given).
D-Methionine is linked to the complex of RR32_06880 [metN]/RR32_10510 [metN] + RR32_06875 [metI]/RR32_10515 [metI] + RR32_06885 [metQ] group (RR32_06885 [metQ], RR32_10500 [metQ], RR32_10505 [metQ], RR32_12750 [metQ]) (relation type not given).
Phospholipid is linked to the complex of RR32_02070 [mlaF] + RR32_02075 [mlaE] + RR32_02085 [mlaC] + RR32_02080 [mlaD] + RR32_02090 [mlaB] (relation type not given).
Zinc cation is linked to the complex of RR32_17285 [znuC] + RR32_17290 [znuB] + RR32_17275 [znuA] (relation type not given).

## Genes
RR32_04970: ABC transporter permease [K02048]
RR32_01555: ABC transporter permease [K23163]
RR32_04960: sulfate transporter [K02046]
cysW (RR32_04955): sulfate/thiosulfate transporter permease subunit [K02047]
RR32_04950: sulfate ABC transporter ATP-binding protein [K02045; EC 7.3.2.3]
tauA (RR32_10720): taurine ABC transporter substrate-binding protein [K15551]
RR32_10710: taurine transporter subunit [K15552]
tauB (RR32_10715): taurine transporter ATP-binding subunit [K10831; EC 7.6.2.7]
RR32_07080: sulfonate ABC transporter substrate-binding protein [K15553]
RR32_09415: nitrate ABC transporter substrate-binding protein [K15553]
RR32_17895: ABC transporter substrate-binding protein [K15553]
RR32_17900: sulfonate ABC transporter substrate-binding protein [K15553]
RR32_07075: ABC transporter permease [K15554]
RR32_09410: ABC transporter permease [K15554]
RR32_17910: ABC transporter permease [K15554]
RR32_09405: sulfonate ABC transporter ATP-binding protein [K15555; EC 7.6.2.14]
ssuB (RR32_17915): aliphatic sulfonates transport ATP-binding subunit [K15555; EC 7.6.2.14]
modA (RR32_09220): molybdate transporter [K02020]
RR32_14675: PROX protein [K02020]
modB (RR32_09215): molybdate ABC transporter permease [K02018]
RR32_09210: molybdenum ABC transporter ATPase [K02017; EC 7.3.2.5]
RR32_11230: phosphonate ABC transporter substrate-binding protein [K02012]
RR32_11220: phosphonate ABC transporter permease [K02011]
RR32_11225: sulfate ABC transporter ATP-binding protein [K02010; EC 7.2.2.7]
RR32_02085: toluene tolerance protein [K07323]
RR32_02080: mammalian cell entry protein [K02067]
RR32_02075: ABC transporter permease [K02066]
RR32_02090: toluene tolerance protein [K07122]
RR32_02070: ABC transporter ATP-binding protein [K02065]
RR32_05385: phosphonate ABC transporter substrate-binding protein [K02040]
RR32_05390: ABC transporter permease [K02037]
RR32_05395: high frequency lysogenization protein HflD [K02038]
RR32_05400: phosphate ABC transporter ATP-binding protein [K02036; EC 7.3.2.1]
RR32_06100: ABC transporter substrate-binding protein [K10013]
RR32_06110: amino acid ABC transporter permease [K10015]
RR32_06105: histidine ABC transporter permease [K10016]
RR32_06115: amino acid transporter [K10017; EC 7.4.2.1]
RR32_10475: ABC transporter substrate-binding protein [K10001]
RR32_10465: amino acid ABC transporter permease [K10002]
RR32_10470: amino acid transporter [K10003]
RR32_10460: hypothetical protein [K10004; EC 7.4.2.1]
RR32_06885: NLPA lipoprotein [K02073]
RR32_10500: methionine transporter [K02073]
RR32_10505: methionine transporter [K02073]
RR32_12750: NLPA lipoprotein [K02073]
RR32_06875: methionine ABC transporter permease [K02072]
RR32_10515: ABC transporter permease [K02072]
RR32_06880: methionine ABC transporter ATP-binding protein [K02071]
RR32_10510: methionine ABC transporter ATP-binding protein [K02071]
RR32_12845: peptide transporter [K13893]
RR32_12840: peptide ABC transporter permease [K13894]
RR32_12835: ABC transporter permease [K13895]
RR32_12830: microcin ABC transporter ATP-binding protein [K13896]
RR32_17275: DNA repair protein [K09815]
RR32_17290: DNA repair protein [K09816]
RR32_17285: zinc ABC transporter ATP-binding protein [K09817; EC 7.2.2.20]
RR32_04720: cell division protein FtsX [K09808]
RR32_04725: lipoprotein ABC transporter ATP-binding protein [K09810; EC 7.6.2.-]
RR32_16910: permease [K07091]
RR32_16905: permease [K11720]
RR32_12065: sugar ABC transporter ATP-binding protein [K06861; EC 7.5.2.5]
RR32_10110: lipid transporter ATP-binding/permease [K11085; EC 7.5.2.6]
RR32_10215: multidrug ABC transporter ATP-binding protein [K18893]
RR32_12055: ATP-binding protein [K12541]
RR32_15465: macrolide transporter [K05685; EC 7.6.2.-]
